Malonyl-CoA biosynthesis in Sorghum bicolor

Class: Lipid metabolism. Proteins placed by automatic annotation (unreviewed entries).

Sub-pathway: malonyl-CoA from acetyl-CoA
Step 1 of 1: biotin carboxylase (EC 6.3.4.14); acetyl-CoA carboxylase (EC 6.4.1.2). Genes: SORBI_3006G030100 (C5YD68), SORBI_3008G114300 (A0A1B6PD09)
  N(6)-biotinyl-L-lysyl-[protein] + hydrogencarbonate + ATP = N(6)-carboxybiotinyl-L-lysyl-[protein] + ADP + phosphate + H(+) [RHEA:13501]
  hydrogencarbonate + acetyl-CoA + ATP = malonyl-CoA + ADP + phosphate + H(+) [RHEA:11308]
